Polyunsaturated fatty acid biosynthesis in Buteo japonicus

Class: Lipid metabolism. Proteins placed by automatic annotation (unreviewed entries).

Member: very-long-chain 3-oxoacyl-CoA synthase (EC 2.3.1.199). Genes: ELOVL2 (A0A8C0ARE8)
  a very-long-chain acyl-CoA + malonyl-CoA + H(+) = a very-long-chain 3-oxoacyl-CoA + CO2 + CoA [RHEA:32727]
Member: very-long-chain 3-oxoacyl-CoA synthase (EC 2.3.1.199). Genes: ELOVL5 (A0A8C0C4B1)
  a very-long-chain acyl-CoA + malonyl-CoA + H(+) = a very-long-chain 3-oxoacyl-CoA + CO2 + CoA [RHEA:32727]
  (5Z,8Z,11Z,14Z)-eicosatetraenoyl-CoA + malonyl-CoA + H(+) = (7Z,10Z,13Z,16Z)-3-oxodocosatetraenoyl-CoA + CO2 + CoA [RHEA:36475]
  (9Z)-octadecenoyl-CoA + malonyl-CoA + H(+) = 3-oxo-(11Z)-eicosenoyl-CoA + CO2 + CoA [RHEA:36511]
  (9Z,12Z)-octadecadienoyl-CoA + malonyl-CoA + H(+) = (11Z,14Z)-3-oxoicosa-11,14-dienoyl-CoA + CO2 + CoA [RHEA:36503]
  (9Z,12Z,15Z)-octadecatrienoyl-CoA + malonyl-CoA + H(+) = (11Z,14Z,17Z)-3-oxoeicosatrienoyl-CoA + CO2 + CoA [RHEA:36523]
  (6Z,9Z,12Z)-octadecatrienoyl-CoA + malonyl-CoA + H(+) = 3-oxo-(8Z,11Z,14Z)-eicosatrienoyl-CoA + CO2 + CoA [RHEA:35379]
  (11Z)-octadecenoyl-CoA + malonyl-CoA + H(+) = 3-oxo-(13Z)-eicosenoyl-CoA + CO2 + CoA [RHEA:39679]
  (9Z)-hexadecenoyl-CoA + malonyl-CoA + H(+) = 3-oxo-(11Z)-octadecenoyl-CoA + CO2 + CoA [RHEA:39675]
  (6Z,9Z,12Z,15Z)-octadecatetraenoyl-CoA + malonyl-CoA + H(+) = 3-oxo-(8Z,11Z,14Z,17Z)-eicosatetraenoyl-CoA + CO2 + CoA [RHEA:35391]
Other members. Genes: ENSBJAG00000005032.1 (A0A8C0ATY0), ENSBJAG00000005045.1 (A0A8C0AU51)
